Pathway: Porphyrin metabolism - Wenyingzhuangia fucanilytica
KEGG pathway wfu00860
Organism: Wenyingzhuangia fucanilytica (Prokaryotes > Bacteria > Bacteroidota > Wenyingzhuangia)
Projected from a reference pathway through KEGG orthologs, so not all of it need apply to this organism.
Class: Metabolism > Metabolism of cofactors and vitamins

Porphyrins are a group of chemical compounds with the backbone ring structure consisting of four linked pyrrole units. Metal complexes of porphyrins, as well as those of corrinoids with the one-carbon shorter ring structure, play important biological roles. They include iron-containing heme, magnesium-containing chlorophyll, nickel-containing coenzyme F430 and cobalt-containing cobamide (such as vitamin B12 coenzyme) as shown in this map.

Heme biosynthesis, plants and bacteria, glutamate => heme (module M00121, complete in this genome)
(1) L-Glutamate => L-Glutamyl-tRNA(Glu). tRNA(Glu) + L-Glutamate + ATP <=> L-Glutamyl-tRNA(Glu) + Diphosphate + AMP (R05578, EC 6.1.1.17). Catalysed by glutamyl-tRNA synthetase: AXE80_13500.
(2) L-Glutamyl-tRNA(Glu) => (S)-4-Amino-5-oxopentanoate. L-Glutamyl-tRNA(Glu) + NADPH + H+ <=> (S)-4-Amino-5-oxopentanoate + tRNA(Glu) + NADP+ (R04109, EC 1.2.1.70). Catalysed by glutamyl-tRNA reductase: AXE80_07895.
(3) (S)-4-Amino-5-oxopentanoate => 5-Aminolevulinate. 5-Aminolevulinate <=> (S)-4-Amino-5-oxopentanoate (R02272, EC 5.4.3.8). Catalysed by glutamate-1-semialdehyde 2,1-aminomutase: AXE80_07875.
(4) 5-Aminolevulinate => Porphobilinogen. 2 5-Aminolevulinate <=> Porphobilinogen + 2 H2O (R00036, EC 4.2.1.24). Catalysed by porphobilinogen synthase: AXE80_07880.
(5) Porphobilinogen => Hydroxymethylbilane. 4 Porphobilinogen + H2O <=> Hydroxymethylbilane + 4 Ammonia (R00084, EC 2.5.1.61). Catalysed by hydroxymethylbilane synthase: AXE80_07890.
(6) Hydroxymethylbilane => Uroporphyrinogen III. Hydroxymethylbilane <=> Uroporphyrinogen III + H2O (R03165, EC 4.2.1.75). Catalysed by uroporphyrinogen-III synthase: AXE80_03115, AXE80_07885.
(7) Uroporphyrinogen III => Coproporphyrinogen III. Uroporphyrinogen III <=> Coproporphyrinogen III + 4 CO2 (R03197, EC 4.1.1.37). Catalysed by uroporphyrinogen decarboxylase: hemE (AXE80_07865).
(8) Coproporphyrinogen III => Protoporphyrinogen IX. Coproporphyrinogen III + Oxygen <=> Protoporphyrinogen IX + 2 CO2 + 2 H2O (R03220, EC 1.3.3.3). Catalysed by coproporphyrinogen III oxidase: AXE80_07860. Alternatively: Coproporphyrinogen III + 2 S-Adenosyl-L-methionine <=> Protoporphyrinogen IX + 2 CO2 + 2 L-Methionine + 2 5'-Deoxyadenosine (R06895, EC 1.3.98.3). Catalysed by oxygen-independent coproporphyrinogen III oxidase: AXE80_05180.
(9) Protoporphyrinogen IX => Protoporphyrin. Protoporphyrinogen IX + 3 Quinone <=> Protoporphyrin + 3 Hydroquinone (R09489, EC 1.3.5.3). Catalysed by menaquinone-dependent protoporphyrinogen oxidase: AXE80_02615. Alternatively: Protoporphyrinogen IX + 3 Acceptor <=> Protoporphyrin + 3 Reduced acceptor (R12605, EC 1.3.99.-). Catalysed by protoporphyrinogen IX oxidase: AXE80_07915.
(10) Protoporphyrin => Heme. Protoporphyrin + Fe2+ <=> Heme + 2 H+ (R00310, EC 4.98.1.1). Catalysed by protoporphyrin/coproporphyrin ferrochelatase: AXE80_07910.

Cobalamin biosynthesis, cobyrinate a,c-diamide => cobalamin (module M00122, partly present)
(1) Cob(II)yrinate a,c diamide => Adenosyl cobyrinate a,c diamide. 2 ATP + 2 Cob(II)yrinate a,c diamide + [Reduced NADPH---hemoprotein reductase] <=> 2 Triphosphate + 2 Adenosyl cobyrinate a,c diamide + [Oxidized NADPH---hemoprotein reductase] (R12184, EC 2.5.1.17). Catalysed by cob(I)alamin adenosyltransferase: AXE80_05385.
(2) Adenosyl cobyrinate a,c diamide => Adenosyl cobyrinate hexaamide. Reaction R05225. No gene is listed for this step.
(3) Adenosyl cobyrinate hexaamide => Adenosyl cobinamide. Reaction R07302. No gene is listed for this step.
(4) Adenosyl cobinamide => Adenosyl cobinamide phosphate. Adenosyl cobinamide + ATP <=> Adenosyl cobinamide phosphate + ADP (R05221, EC 2.7.1.156). Catalysed by adenosylcobinamide kinase / adenosylcobinamide-phosphate guanylyltransferase: AXE80_10565. Alternatively: Adenosyl cobinamide + GTP <=> Adenosyl cobinamide phosphate + GDP (R06558, EC 2.7.1.156). Catalysed by adenosylcobinamide kinase / adenosylcobinamide-phosphate guanylyltransferase: AXE80_10565.
(5) Adenosyl cobinamide phosphate => Adenosine-GDP-cobinamide. Adenosyl cobinamide phosphate + GTP <=> Adenosine-GDP-cobinamide + Diphosphate (R05222, EC 2.7.7.62). Catalysed by adenosylcobinamide kinase / adenosylcobinamide-phosphate guanylyltransferase: AXE80_10565.
(6) New starting compound: Dimethylbenzimidazole => N1-(5-Phospho-alpha-D-ribosyl)-5,6-dimethylbenzimidazole. Nicotinate D-ribonucleotide + Dimethylbenzimidazole <=> Nicotinate + N1-(5-Phospho-alpha-D-ribosyl)-5,6-dimethylbenzimidazole + H+ (R04148, EC 2.4.2.21). Catalysed by nicotinate-nucleotide--dimethylbenzimidazole phosphoribosyltransferase: AXE80_10570.
(7) N1-(5-Phospho-alpha-D-ribosyl)-5,6-dimethylbenzimidazole => alpha-Ribazole. N1-(5-Phospho-alpha-D-ribosyl)-5,6-dimethylbenzimidazole + H2O <=> alpha-Ribazole + Orthophosphate (R04594, EC 3.1.3.73). Catalysed by alpha-ribazole phosphatase: AXE80_10580.
(8) Adenosine-GDP-cobinamide + alpha-Ribazole => Cobamide coenzyme. Cobamide coenzyme + GMP <=> Adenosine-GDP-cobinamide + alpha-Ribazole (R05223, EC 2.7.8.26). Catalysed by adenosylcobinamide-GDP ribazoletransferase: AXE80_10575.

Siroheme biosynthesis, glutamyl-tRNA => siroheme (module M00846, partly present)
(1) L-Glutamyl-tRNA(Glu) => (S)-4-Amino-5-oxopentanoate. Reaction R04109 (AXE80_07895), as in step 2 of module M00121.
(2) (S)-4-Amino-5-oxopentanoate => 5-Aminolevulinate. Reaction R02272 (AXE80_07875), as in step 3 of module M00121.
(3) 5-Aminolevulinate => Porphobilinogen. Reaction R00036 (AXE80_07880), as in step 4 of module M00121.
(4) Porphobilinogen => Hydroxymethylbilane. Reaction R00084 (AXE80_07890), as in step 5 of module M00121.
(5) Hydroxymethylbilane => Uroporphyrinogen III. Reaction R03165 (AXE80_03115, AXE80_07885), as in step 6 of module M00121.
(6) Uroporphyrinogen III => Precorrin 2. 2 S-Adenosyl-L-methionine + Uroporphyrinogen III <=> 2 S-Adenosyl-L-homocysteine + Precorrin 2 (R03194, EC 2.1.1.107). Catalysed by uroporphyrin-III C-methyltransferase: AXE80_01530.
(7) Precorrin 2 => Sirohydrochlorin. Precorrin 2 + NAD+ <=> Sirohydrochlorin + NADH + H+ (R03947, EC 1.3.1.76). Catalysed by precorrin-2 dehydrogenase: AXE80_01535.
(8) Sirohydrochlorin => Siroheme. Reaction R02864. No gene is listed for this step.

Further reactions
Coproporphyrin III => Fe-coproporphyrin III. Fe-coproporphyrin III + 2 H+ <=> Coproporphyrin III + Fe2+ (R11329, EC 4.99.1.9). Catalysed by protoporphyrin/coproporphyrin ferrochelatase: AXE80_07910.
Cob(I)yrinate a,c diamide => Adenosyl cobyrinate a,c diamide. Cob(I)yrinate a,c diamide + ATP <=> Adenosyl cobyrinate a,c diamide + Triphosphate (R05220, EC 2.5.1.17). Catalysed by cob(I)alamin adenosyltransferase: AXE80_05385.
Uroporphyrinogen I => Coproporphyrinogen I. Uroporphyrinogen I <=> Coproporphyrinogen I + 4 CO2 (R04972, EC 4.1.1.37). Catalysed by uroporphyrinogen decarboxylase: hemE.
Protoporphyrin => Magnesium protoporphyrin. ATP + Protoporphyrin + Magnesium cation + H2O <=> ADP + Orthophosphate + Magnesium protoporphyrin + 2 H+ (R03877, EC 6.6.1.1). Catalysed by magnesium chelatase subunit I: AXE80_07020.
Heme => Heme O. Heme + H2O + trans,trans-Farnesyl diphosphate <=> Heme O + Diphosphate (R07411, EC 2.5.1.141). Catalysed by heme o synthase: AXE80_01780.
Heme O => Heme A. Heme O + H2O + 2 Acceptor <=> Heme A + 2 Reduced acceptor (R07412, EC 1.17.99.9). Catalysed by heme a synthase: AXE80_13255.
Cob(I)alamin => Cobamide coenzyme. ATP + Cob(I)alamin <=> Triphosphate + Cobamide coenzyme (R01492, EC 2.5.1.17). Catalysed by cob(I)alamin adenosyltransferase: AXE80_05385.
Cobinamide => Adenosyl cobinamide. ATP + Cobinamide <=> Triphosphate + Adenosyl cobinamide (R07268, EC 2.5.1.17). Catalysed by cob(I)alamin adenosyltransferase: AXE80_05385.

Modules complete in this genome
Heme biosynthesis, plants and bacteria, glutamate => heme (M00121)
